A KEGG organism pathway
Organism: Methanimicrococcus stummii (Prokaryotes > Archaea > Methanobacteriota > Methanimicrococcus)
Genes are placed on KEGG's reference pathway by orthology. The organism may not use every step.

## Reactions
L-Aspartate => 4-Phospho-L-aspartate. ATP + L-Aspartate <=> ADP + 4-Phospho-L-aspartate (R00480, EC 2.7.2.4). Catalysed by aspartate kinase: thrA (MmiEs2_13510).
Pyruvate + L-Aspartate 4-semialdehyde => (2S,4S)-4-Hydroxy-2,3,4,5-tetrahydrodipicolinate. L-Aspartate 4-semialdehyde + Pyruvate <=> (2S,4S)-4-Hydroxy-2,3,4,5-tetrahydrodipicolinate + H2O (R10147, EC 4.3.3.7). Catalysed by 4-hydroxy-tetrahydrodipicolinate synthase: dapA (MmiEs2_11430).
(2S,4S)-4-Hydroxy-2,3,4,5-tetrahydrodipicolinate => 2,3,4,5-Tetrahydrodipicolinate. 2,3,4,5-Tetrahydrodipicolinate + NAD+ + H2O <=> (2S,4S)-4-Hydroxy-2,3,4,5-tetrahydrodipicolinate + NADH + H+ (R04198, EC 1.17.1.8). Catalysed by 4-hydroxy-tetrahydrodipicolinate reductase: dapB (MmiEs2_11420).
(2S,4S)-4-Hydroxy-2,3,4,5-tetrahydrodipicolinate => 2,3,4,5-Tetrahydrodipicolinate. 2,3,4,5-Tetrahydrodipicolinate + NADP+ + H2O <=> (2S,4S)-4-Hydroxy-2,3,4,5-tetrahydrodipicolinate + NADPH + H+ (R04199, EC 1.17.1.8). Catalysed by 4-hydroxy-tetrahydrodipicolinate reductase: dapB.

## Other genes on the map
asd2 (MmiEs2_10330): Aspartate-semialdehyde dehydrogenase 2 [K00133; EC 1.2.1.11]

The pathway described above: Monobactam biosynthesis - Methanimicrococcus stummii
KEGG pathway mees00261
Class: Metabolism > Biosynthesis of other secondary metabolites

Monobactams are beta-lactam antibiotics containing a monocyclic beta-lactam nucleus, which is structurally different from penicillin and cephalosporin core structures with another fused ring. This diagram shows biosynthesis of nocardicin A, a naturally occurring monobactam, via the pentapeptide formed by condensation of L-4-hydroxyphenylglycine (L-pHPG), L-arginine and L-serine. Other naturally occurring monobactams are also shown but the biosynthetic pathway is not yet fully characterized. Sulfazecin and other 3-aminomonobactamic acid derivatives are derived from serine or threonine, and tabtoxinine-beta-lactam is a phytotoxin. Aztreonam, a synthetic monobactam originally isolated as SQ 26,180 from Chromobacterium violaceum, is the first clinically used monobactam.
